Organism: Clostridium luticellarii. Proteins placed by automatic annotation (unreviewed entries).

Sub-pathway: 5-phospho-alpha-D-ribose 1-diphosphate from D-ribose 5-phosphate (route I)
Step 1 of 1: ribose-phosphate diphosphokinase (EC 2.7.6.1). Genes: prs (CLLU_13610, A0A2T0BP11)
  D-ribose 5-phosphate + ATP = 5-phospho-alpha-D-ribose 1-diphosphate + AMP + H(+) [RHEA:15609]

Not placed at a step:
Member: phosphopentomutase (EC 5.4.2.7). Genes: deoB (CLLU_29920, A0A2T0BDD4)
  alpha-D-ribose 1-phosphate = D-ribose 5-phosphate [RHEA:18793]
  2-deoxy-alpha-D-ribose 1-phosphate = 2-deoxy-D-ribose 5-phosphate [RHEA:27658]

Pathway: 5-phospho-alpha-D-ribose 1-diphosphate biosynthesis (metabolic intermediate biosynthesis) in Clostridium luticellarii.
